Organism: Arachidicoccus soli. Proteins placed by automatic annotation (unreviewed entries).

Sub-pathway: (S)-tetrahydrodipicolinate from L-aspartate
Step 1 of 4: aspartate kinase (EC 2.7.2.4). Genes: D6B99_04355 (A0A386HME3), D6B99_04085 (A0A386HNF3)
  L-aspartate + ATP = 4-phospho-L-aspartate + ADP [RHEA:23776]
Step 1 of 4: aspartate kinase (EC 2.7.2.4); homoserine dehydrogenase (EC 1.1.1.3). Genes: D6B99_14865 (A0A386HSJ0)
  L-aspartate + ATP = 4-phospho-L-aspartate + ADP [RHEA:23776]
  L-homoserine + NAD(+) = L-aspartate 4-semialdehyde + NADH + H(+) [RHEA:15757]
  L-homoserine + NADP(+) = L-aspartate 4-semialdehyde + NADPH + H(+) [RHEA:15761]
Step 2 of 4: aspartate-semialdehyde dehydrogenase (EC 1.2.1.11). Genes: asd (D6B99_12720, A0A386HUV0)
  L-aspartate 4-semialdehyde + phosphate + NADP(+) = 4-phospho-L-aspartate + NADPH + H(+) [RHEA:24284]
Step 3 of 4: 4-hydroxy-tetrahydrodipicolinate synthase (EC 4.3.3.7). Genes: dapA (D6B99_05100, A0A386HMS4)
  L-aspartate 4-semialdehyde + pyruvate = (2S,4S)-4-hydroxy-2,3,4,5-tetrahydrodipicolinate + H2O + H(+) [RHEA:34171]

Sub-pathway: DL-2,6-diaminopimelate from LL-2,6-diaminopimelate
Step 1 of 1: diaminopimelate epimerase (EC 5.1.1.7). Genes: dapF (D6B99_04415, A0A386HMF6)
  (2S,6S)-2,6-diaminopimelate = meso-2,6-diaminopimelate [RHEA:15393]

Sub-pathway: L-lysine from DL-2,6-diaminopimelate
Step 1 of 1: diaminopimelate decarboxylase (EC 4.1.1.20). Genes: lysA (D6B99_05585, A0A386HNP5)
  meso-2,6-diaminopimelate + H(+) = L-lysine + CO2 [RHEA:15101]

Pathway: L-lysine biosynthesis via DAP pathway (amino-acid biosynthesis) in Arachidicoccus soli.
